EMBL GEMs Pontibacter ummariensis NKM1: Pyruvate metabolism
Organism: Pontibacter ummariensis NKM1
7 reactions and 5 genes.
The model file names no subsystems; reactions are grouped by the subsystem or pathway that their identifiers have in BiGG, VMH, KEGG or MetaCyc, so a group may be only a fragment of its pathway.

1. Acetyl-CoA synthetase, EC 6.2.1.1
   Acetate + ATP + Coenzyme A => Acetyl-CoA + AMP + Diphosphate  (cytosol)
   Genes: WP_089318889.1

2. Phosphotransacetylase, EC 2.3.1.8
   Acetyl-CoA + Phosphate <=> Acetyl phosphate + Coenzyme A  (cytosol)

3. Alcohol dehydrogenase (ethanol), EC 1.1.1.71
   Ethanol + Nicotinamide adenine dinucleotide <=> Acetaldehyde + H+ + Nicotinamide adenine dinucleotide - reduced  (cytosol)
   Genes: WP_089321409.1

4. Aldose reductase (acetol)
   Acetol + H+ + Nicotinamide adenine dinucleotide phosphate - reduced => (S)-Propane-1,2-diol + Nicotinamide adenine dinucleotide phosphate  (cytosol)

5. (S)-Malate:(acceptor) oxidoreductase, EC 1.1.5.4
   Flavin adenine dinucleotide oxidized + L-Malate => Flavin adenine dinucleotide reduced + Oxaloacetate  (cytosol)
   Genes: WP_089318910.1

6. D-Lactaldehyde NAD+ oxidoreductase (glutathione-formylating)
   Reduced glutathione + D-Lactaldehyde + Nicotinamide adenine dinucleotide <=> H+ + (R)-S-Lactoylglutathione + Nicotinamide adenine dinucleotide - reduced  (cytosol)
   Genes: WP_089321005.1

7. D-lactate dehydrogenase, EC 1.1.1.28
   D-Lactate + Nicotinamide adenine dinucleotide <=> H+ + Nicotinamide adenine dinucleotide - reduced + Pyruvate  (cytosol)
   Genes: WP_089319096.1